C-type lectin receptor signaling pathway - Salmo salar (Atlantic salmon)
KEGG pathway sasa04625
Organism: Salmo salar (Atlantic salmon) (Eukaryotes > Animals > Fishes > other Teleostei)
Derived from the reference map by orthology, which does not show that the pathway is active here.
Class: Organismal Systems > Immune system

C-type lectin receptors (CLRs) are a large superfamily of proteins characterized by the presence of one or more C-type lectin-like domains (CTLDs). CLRs function as pattern-recognition receptors (PRRs) for pathogen-derived ligands in dendric cells, macrophages, neutrophils, etc., such as Dectin-1 and Dectin-2 for recognition of fungi-derived B-glucan and high mannose-type carbohydrates. Upon ligand binding, CLRs stimulate intracellular signaling cascades that induce the production of inflammatory cytokines and chemokines, consequently triggering innate and adaptive immunity to pathogens.

Interactions and regulation (reference wiring, genes placed by orthology):
- Key: -> activation, -| inhibition, => induced expression, =| repressed expression, --- binding, -+- dissociation, ..> indirect effect, -/- lost interaction, ... state change.
- rash group (rash, kras, rask, mrasa, rras, rras2, 106573361 [HRAS], 106601908 [KRAS], 106606379 [KRAS], 106574266 [MRAS], 106575193 [MRAS], 106586304 [MRAS], 106562341 [RRAS2], 106583918 [RRAS2]) -> RAF1b/RAF1a/raf1b
- RAF1b/RAF1a/raf1b -> 106608684 [RELA]/106577543 [RELA] (phosphorylation)
- 106608684 [RELA]/106577543 [RELA] --- relb
- the complex of 106608684 [RELA]/106577543 [RELA] + relb => il12a group (il12a, IL12B, il12b2, 106604286 [IL12B], 106612126 [IL12B], 106567437 [IL12B]); IL-1b3/106570815 [IL1B]/100136449 [IL1B]
- Calcium cation -> CALM group (CALM, calm3b, calm1a, call4, calml6, calml4b, calm2a, 106562770 [CALM], 106597685 [CALM], 106597678 [CALM])
- CALM group -> ppp3cb group (ppp3cb, ppp3ca, pp2bc, canb1, 106603034 [PPP3C], 106608629 [PPP3C], 106612112 [PPP3C], 106580517 [PPP3C], 106563625 [PPP3C], 106568136 [PPP3C], 106585124 [PPP3C], 106586010 [PPP3R], 106578839 [PPP3R], 106589933 [PPP3R])
- ppp3cb group -> nfatc1 group (nfatc1, nfatc4, 106583607 [NFATC1], 106605067 [NFATC1], 106569777 [NFATC1], 106572627 [NFATC2], 106567114 [NFATC2], 106583670 [NFATC2], 106573250 [NFATC3], 106561519 [NFATC3], 106562446 [NFATC3], 106587624 [NFATC3], 106600383 [NFATC4]) (dephosphorylation)
- ASC group (ASC, 106573513 [PYCARD], 106573461 [PYCARD], 106568745 [PYCARD], 106573458 [PYCARD]) -> caspa
- relb --- nfkb2/106606070 [NFKB2]
- nfatc1 group => il10/IL-10/106566262 [IL10]; krox20 group (krox20, egr3, 106607870 [EGR2], 106577138 [EGR2], 106598760 [EGR2], 106592202 [EGR2], 106585589 [EGR3]); ptgs2b group (ptgs2b, cox-2, 106599098 [PTGS2], 106583970 [PTGS2])
- D-Mannose -> c209a/106573404 [CLEC4L_M]/106610425 [CLEC4L_M]
- fcer1gl/FCERG/106608748 [FCER1G] --- syk
- syk -> card9/106585631 [CARD9]
- card9/106585631 [CARD9] --- bcl10 group (bcl10, 106600420 [BCL10], 106610232 [BCL10], 106610233 [BCL10], 106569306 [BCL10], 106596455 [BCL10])
- bcl10 group --- malt2 group (malt2, malt3, malt1, 106573491 [MALT1], 106585388 [MALT1])
- cblb -| syk (ubiquitination)
- syk -> plcg2
- syk --- ptpn11a group (ptpn11a, 106562610 [PTPN11], 106572187 [PTPN11], 106566948 [PTPN11])
- syk -> m3k14/106607326 [MAP3K14]/106579033 [MAP3K14] (phosphorylation, indirect effect)
- plcg2 -> D-myo-Inositol 1,4,5-trisphosphate; Diacylglycerol
- D-myo-Inositol 1,4,5-trisphosphate -> itpr2 group (itpr2, 106583165 [ITPR1], 106565476 [ITPR1], 106582863 [ITPR1], 106565749 [ITPR1], 106573309 [ITPR2], 106572092 [ITPR3], 106566485 [ITPR3])
- m3k14/106607326 [MAP3K14]/106579033 [MAP3K14] -> 106579286 [IKBKA]/106579422 [IKBKA]/106589264 [IKBKA] (phosphorylation)
- 106579286 [IKBKA]/106579422 [IKBKA]/106589264 [IKBKA] -> nfkb2/106606070 [NFKB2] (phosphorylation)
- prkcda group (prkcda, KPCD, kpcd, 106565827 [PRKCD], 106595901 [PRKCD]) -> mapk1 group (mapk1, mk03, 106600714 [ERK], 106592057 [ERK])
- prkcda group -> card9/106585631 [CARD9] (phosphorylation)
- mapk1 group -> Hydrogen peroxide/Hydroxyl radical (indirect effect)
- the complex of card9/106585631 [CARD9] + bcl10 group + malt2 group -> the complex of ikbkg/106572992 [IKBKG]/106592447 [IKBKG] + ikbkb group (ikbkb, 106579286 [IKBKA], 106579422 [IKBKA], 106589264 [IKBKA]); MK12 group (MK12, mapk14a, mapk12a, p38b, mapk13, p38a, 106609456 [P38], 106561402 [P38], 106566975 [P38], 106572737 [P38], 106572761 [P38], 106566105 [P38], 106566106 [P38], 106576244 [P38]); mapk8 group (mapk8, mapk10, mapk9, 106560362 [JNK], 106604910 [JNK], 106576863 [JNK], 106579004 [JNK], 106589346 [JNK]); mapk1 group
- mapk1 group -> jun group (jun, JUN, 106569413 [JUN], 106568560 [JUN], 106572830 [JUN]) (phosphorylation)
- mapk8 group -> jun group (phosphorylation)
- MK12 group -> jun group (phosphorylation)
- the complex of ikbkg/106572992 [IKBKG]/106592447 [IKBKG] + ikbkb group -> IKBA/nfkbiab (phosphorylation)
- IKBA/nfkbiab -+- the complex of 106604768 [NFKB1]/106611703 [NFKB1] + 106608684 [RELA]/106577543 [RELA]
- the complex of card9/106585631 [CARD9] + bcl10 group + malt2 group -> casp10/106569473 [CASP8]/106582462 [CASP8]; the complex of ikbkg/106572992 [IKBKG]/106592447 [IKBKG] + ikbkb group; MK12 group; mapk8 group; mapk1 group
- casp10/106569473 [CASP8]/106582462 [CASP8] --- ASC group
- the complex of ikbkg/106572992 [IKBKG]/106592447 [IKBKG] + ikbkb group -> IKBA/nfkbiab (phosphorylation)
- IKBA/nfkbiab -+- the complex of 106604768 [NFKB1]/106611703 [NFKB1] + 106608684 [RELA]/106577543 [RELA]
- ikbkg/106572992 [IKBKG]/106592447 [IKBKG] --- ikbkb group
- 106608684 [RELA]/106577543 [RELA] --- 106604768 [NFKB1]/106611703 [NFKB1]
- jun group => il12a group
- the complex of 106604768 [NFKB1]/106611703 [NFKB1] + 106608684 [RELA]/106577543 [RELA] => IL-1b3/106570815 [IL1B]/100136449 [IL1B]; tnf-alpha-1 group (tnf-alpha-1, tnf-alpha-2, 100136509 [TNF], 106589058 [TNF]); il6/106588787 [IL6]; il12a group; il10/IL-10/106566262 [IL10]
- L-Fucose -> c209a/106573404 [CLEC4L_M]/106610425 [CLEC4L_M]
- arhgef12b/106567565 [ARHGEF12] -> rash group; RHOA group (RHOA, rhoab, RHOC, 106566835 [RHOA], 106572962 [RHOA])
- RHOA group -> pak3/106612881 [PAK1] (indirect effect)
- pak3/106612881 [PAK1] -> RAF1b/RAF1a/raf1b (phosphorylation)
- RAF1b/RAF1a/raf1b --- ksr1a/Galectin-9/106613092 [KSR1]; plk3/106569079 [PLK3]
- ikbke -> stat1a/106586142 [STAT1] (phosphorylation)
- ikbke -| cyldl group (cyldl, cyld3, cyld, 106562387 [CYLD], 106565781 [CYLD], 106582893 [CYLD]) (phosphorylation)
- cyldl group -| 106577470 [BCL3]/106605697 [BCL3]
- 106565074 [SRC] group (106565074 [SRC], 106572626 [SRC], 106567112 [SRC], 106583686 [SRC]) -> RAF1b/RAF1a/raf1b (phosphorylation)
- the complex of 106604768 [NFKB1]/106611703 [NFKB1] + 106608684 [RELA]/106577543 [RELA] => il6/106588787 [IL6]; il10/IL-10/106566262 [IL10]; il12a group
- irf9/106590411 [IRF9] --- stat1a/106586142 [STAT1]
- stat1a/106586142 [STAT1] --- stat2
- the complex of 106604768 [NFKB1]/106611703 [NFKB1] + 106608684 [RELA]/106577543 [RELA] => il6/106588787 [IL6]; IL-1b3/106570815 [IL1B]/100136449 [IL1B]; tnf-alpha-1 group
- the complex of stat2 + stat1a/106586142 [STAT1] + irf9/106590411 [IRF9] => il17d
- Mycobacterial trehalose dimycolate -> CLC4E group (CLC4E, C209E, 106577284 [CLEC4E], 106602223 [CLEC4E], 106602773 [CLEC4E], 106588291 [CLEC4E], 106577272 [CLEC4E], 106577273 [CLEC4E], 106588482 [CLEC4E], 106610411 [CLEC4E])
- CLC4E group --- fcer1gl/FCERG/106608748 [FCER1G]
- D-Mannose -> CLC4E group
- the complex of card9/106585631 [CARD9] + bcl10 group + malt2 group -> the complex of ikbkg/106572992 [IKBKG]/106592447 [IKBKG] + ikbkb group
- the complex of card9/106585631 [CARD9] + bcl10 group + malt2 group -> pik3cd group (pik3cd, pik3ca, pik3r1, 106598808 [PIK3CA_B_D], 106568747 [PIK3CA_B_D], 106581359 [PIK3CA_B_D], 106613172 [PIK3CA_B_D], 106600405 [PIK3R1_2_3], 106599005 [PIK3R1_2_3], 106560529 [PIK3R1_2_3], 106613635 [PIK3R1_2_3], 106569403 [PIK3R1_2_3], 106568949 [PIK3R1_2_3], 106573900 [PIK3R1_2_3], 106563018 [PIK3R1_2_3], 106584012 [PIK3R1_2_3], 106587034 [PIK3R1_2_3]) (indirect effect)
- pik3cd group -> akt3b group (akt3b, akt2, akt3a, 106582637 [AKT], 106585772 [AKT], 106602915 [AKT], 106607890 [AKT], 106610858 [AKT], 106613111 [AKT], 106571474 [AKT]) (indirect effect)
- akt3b group -> mdm2 group (mdm2, 106609861 [MDM2], 106597239 [MDM2], 106597562 [MDM2], 106597420 [MDM2], 106593772 [MDM2], 106597741 [MDM2], 106597260 [MDM2], 106597762 [MDM2], 106597621 [MDM2], 106597585 [MDM2]) (phosphorylation)
- the complex of ikbkg/106572992 [IKBKG]/106592447 [IKBKG] + ikbkb group -> IKBA/nfkbiab (phosphorylation)
- IKBA/nfkbiab -+- the complex of 106604768 [NFKB1]/106611703 [NFKB1] + 106608684 [RELA]/106577543 [RELA]
- mdm2 group --- irf-1/irf1/irf1b
- 106577470 [BCL3]/106605697 [BCL3] --- 106604768 [NFKB1]/106611703 [NFKB1]
- the complex of 106577470 [BCL3]/106605697 [BCL3] + 106604768 [NFKB1]/106611703 [NFKB1] => il10/IL-10/106566262 [IL10]; 106613702 [CCL17]
- the complex of 106577470 [BCL3]/106605697 [BCL3] + 106604768 [NFKB1]/106611703 [NFKB1] =| il6/106588787 [IL6]; il12a group
- the complex of mdm2 group + irf-1/irf1/irf1b =| il12a group
- the complex of card9/106585631 [CARD9] + bcl10 group + malt2 group -> the complex of ikbkg/106572992 [IKBKG]/106592447 [IKBKG] + ikbkb group
- 106604768 [NFKB1]/106611703 [NFKB1] --- 106608684 [RELA]/106577543 [RELA]
- the complex of 106604768 [NFKB1]/106611703 [NFKB1] + 106608684 [RELA]/106577543 [RELA] => il6/106588787 [IL6]; il12a group; IL-1b3/106570815 [IL1B]/100136449 [IL1B]
- nfatc1 group => il17d

Genes:
- 106573361: GTPase HRas-like [K02833]
- rash (100196603): GTPase HRas [K02833]
- 106601908: GTPase KRas [K07827]
- 106606379: GTPase KRas [K07827]
- kras (106561428): GTPase KRas [K07827]
- rask (100380437): GTPase KRas [K07827]
- 106574266: ras-related protein M-Ras [K07831]
- 106575193: ras-related protein M-Ras-like [K07831]
- mrasa (106582394): ras-related protein M-Ras-like [K07831]
- 106586304: ras-related protein M-Ras-like [K07831]
- rras (106600695): related RAS viral (r-ras) oncogene homolog [K07830]
- 106562341: ras-related protein R-Ras2-like [K07830]
- rras2 (106587534): ras-related protein R-Ras2 [K07830]
- 106583918: ras-related protein R-Ras-like [K07830]
- RAF1b (106571905): RAF proto-oncogene serine/threonine-protein kinase-like [K04366; EC 2.7.11.1]
- RAF1a (106566757): RAF proto-oncogene serine/threonine-protein kinase-like [K04366; EC 2.7.11.1]
- raf1b (100136351): Raf-1 proto-oncogene, serine/threonine kinase [K04366; EC 2.7.11.1]
- 106608684: putative transcription factor p65 homolog [K04735]
- 106577543: transcription factor p65-like [K04735]
- relb (100380715): RELB proto-oncogene, NF-kB subunit [K09253]
- il12a (106580951): uncharacterized LOC106580951 [K05406]
- 106604286: interleukin-12 subunit beta-like [K05425]
- IL12B (106603888): interleukin-12 subunit beta-like [K05425]
- il12b2 (106607975): interleukin-12 subunit beta-like [K05425]
- 106612126: interleukin-12 subunit beta-like [K05425]
- 106567437: interleukin-12 subunit beta-like [K05425]
- IL-1b3 (106562915): interleukin-1 beta-like [K04519]
- 106570815: interleukin-1 beta-like [K04519]
- 100136449: interleukin-1 beta [K04519]
- syk (100380388): spleen associated tyrosine kinase [K05855; EC 2.7.10.2]
- 106562610: tyrosine-protein phosphatase non-receptor type 11-like [K07293; EC 3.1.3.48]
- 106572187: tyrosine-protein phosphatase non-receptor type 11-like [K07293; EC 3.1.3.48]
- ptpn11a (106568295): tyrosine-protein phosphatase non-receptor type 11 [K07293; EC 3.1.3.48]
- 106566948: tyrosine-protein phosphatase non-receptor type 11-like [K07293; EC 3.1.3.48]
- m3k14 (100380862): mitogen-activated protein kinase kinase kinase 14 [K04466; EC 2.7.11.25]
- 106607326: mitogen-activated protein kinase kinase kinase 14-like [K04466; EC 2.7.11.25]
- 106579033: uncharacterized LOC106579033 [K04466; EC 2.7.11.25]
- 106579286: inhibitor of nuclear factor kappa-B kinase subunit alpha-like [K04467; EC 2.7.11.10]
- 106579422: inhibitor of nuclear factor kappa-B kinase subunit alpha-like [K04467; EC 2.7.11.10]
- 106589264: inhibitor of nuclear factor kappa-B kinase subunit alpha-like [K04467; EC 2.7.11.10]
- 106606070: nuclear factor NF-kappa-B p100 subunit-like [K04469]
- nfkb2 (100380298): nuclear factor of kappa light polypeptide gene enhancer in B-cells 2, p49/p100 [K04469]
- plcg2 (106573684): phospholipase C gamma 2 [K05859; EC 3.1.4.11]
- 106583165: inositol 1,4,5-trisphosphate receptor type 1-like [K04958]
- 106565476: inositol 1,4,5-trisphosphate receptor type 1 [K04958]
- 106582863: inositol 1,4,5-trisphosphate receptor type 1-like [K04958]
- 106565749: inositol 1,4,5-trisphosphate receptor type 1-like [K04958]
- itpr2 (100196824): inositol 1,4,5-trisphosphate receptor type 2 [K04959]
- 106573309: inositol 1,4,5-trisphosphate receptor type 2-like [K04959]
- 106572092: inositol 1,4,5-trisphosphate receptor type 3-like [K04960]
- 106566485: inositol 1,4,5-trisphosphate receptor type 3-like [K04960]
- CALM (106601272): calmodulin [K02183]
- CALM (106605143): calmodulin [K02183]
- calm3b (106603160): calmodulin [K02183]
- CALM (106608223): calmodulin [K02183]
- calm1a (106611171): calmodulin 1 [K02183]
- call4 (100195847): Calmodulin-like protein 4 [K02183]
- calml6 (106566003): calmodulin like 6 [K02183]
- CALM (106612378): calmodulin [K02183]
- CALM (106563500): calmodulin [K02183]
- 106562770: calmodulin-like protein 4 [K02183]
- calml4b (106560757): calmodulin like 4 [K02183]
- calm2a (100194628): calmodulin 2 [K02183]
- CALM (100194629): calmodulin 2 (phosphorylase kinase, delta)-3 [K02183]
- 106597685: calmodulin-like protein 4 [K02183]
- 106597678: calmodulin-like protein 4 [K02183]
- ppp3cb (106604405): serine/threonine-protein phosphatase 2B catalytic subunit alpha isoform-like [K04348; EC 3.1.3.16]
- 106603034: serine/threonine-protein phosphatase 2B catalytic subunit alpha isoform-like [K04348; EC 3.1.3.16]
- 106608629: serine/threonine-protein phosphatase 2B catalytic subunit alpha isoform [K04348; EC 3.1.3.16]
- 106612112: serine/threonine-protein phosphatase 2B catalytic subunit alpha isoform-like [K04348; EC 3.1.3.16]
- 106580517: serine/threonine-protein phosphatase 2B catalytic subunit gamma isoform-like [K04348; EC 3.1.3.16]
- 106563625: serine/threonine-protein phosphatase 2B catalytic subunit alpha isoform-like [K04348; EC 3.1.3.16]
- 106568136: serine/threonine-protein phosphatase 2B catalytic subunit gamma isoform-like [K04348; EC 3.1.3.16]
- 106585124: serine/threonine-protein phosphatase 2B catalytic subunit gamma isoform-like [K04348; EC 3.1.3.16]
- ppp3ca (100196828): protein phosphatase 3 catalytic subunit alpha [K04348; EC 3.1.3.16]
- pp2bc (100195067): Serine/threonine-protein phosphatase 2B catalytic subunit gamma isoform [K04348; EC 3.1.3.16]
- 106586010: calcineurin subunit B type 1 [K06268]
- 106578839: calcineurin subunit B type 1-like [K06268]
- canb1 (100380679): calcineurin subunit B type 1 [K06268]
- 106589933: calcineurin subunit B type 1-like [K06268]
- 106583607: nuclear factor of activated T-cells, cytoplasmic 1-like [K04446]
- 106605067: nuclear factor of activated T-cells, cytoplasmic 1-like [K04446]
- 106569777: nuclear factor of activated T-cells, cytoplasmic 1-like [K04446]
- nfatc1 (106588230): nuclear factor of activated T-cells, cytoplasmic 1-like [K04446]
- 106572627: nuclear factor of activated T-cells, cytoplasmic 2-like [K17332]
- 106567114: nuclear factor of activated T-cells, cytoplasmic 2-like [K17332]
- 106583670: nuclear factor of activated T-cells, cytoplasmic 2-like [K17332]
- 106573250: nuclear factor of activated T-cells, cytoplasmic 3-like [K17333]
- 106561519: nuclear factor of activated T-cells, cytoplasmic 3-like [K17333]
- 106562446: nuclear factor of activated T-cells, cytoplasmic 3-like [K17333]
- 106587624: nuclear factor of activated T-cells, cytoplasmic 3-like [K17333]
- 106600383: nuclear factor of activated T-cells, cytoplasmic 4-like [K17334]
- nfatc4 (106569373): nuclear factor of activated T-cells 4 [K17334]
- 106566262: interleukin-10-like [K05443]
- il10 (100136512): interleukin-10 [K05443]
- IL-10 (106594794): interleukin-10-like [K05443]
- krox20 (100194495): early growth response protein 2b [K12496]
- 106607870: early growth response protein 2b-like [K12496]
- 106577138: early growth response protein 2b-like [K12496]
- 106598760: early growth response protein 2b [K12496]
- 106592202: early growth response protein 2b-like [K12496]
- egr3 (106579855): early growth response protein 3-like [K12497]
- 106585589: early growth response protein 3-like [K12497]
- ptgs2b (106560558): prostaglandin G/H synthase 2-like [K11987; EC 1.14.99.1]
- 106599098: prostaglandin G/H synthase 2-like [K11987; EC 1.14.99.1]
- cox-2 (100136456): prostaglandin G/H synthase 2 [K11987; EC 1.14.99.1]
- 106583970: prostaglandin G/H synthase 2-like [K11987; EC 1.14.99.1]
- prkcda (106565545): protein kinase C delta type-like [K06068; EC 2.7.11.13]
- 106565827: protein kinase C delta type-like [K06068; EC 2.7.11.13]
- KPCD (106583214): protein kinase C delta type-like [K06068; EC 2.7.11.13]
- 106595901: protein kinase C delta type-like [K06068; EC 2.7.11.13]
- kpcd (100195900): protein kinase C delta type [K06068; EC 2.7.11.13]
- mapk1 (106570952): mitogen-activated protein kinase 1 [K04371; EC 2.7.11.24]
- 106600714: mitogen-activated protein kinase 1-like [K04371; EC 2.7.11.24]
- 106592057: mitogen-activated protein kinase 1-like [K04371; EC 2.7.11.24]
- mk03 (100380511): Mitogen-activated protein kinase 3 [K04371; EC 2.7.11.24]
- 106573513: uncharacterized LOC106573513 [K12799]
- 106573461: apoptosis-associated speck-like protein containing a CARD [K12799]
- ASC (106582385): apoptosis-associated speck-like protein containing a CARD [K12799]
- ASC (106605228): apoptosis-associated speck-like protein containing a CARD [K12799]
- 106568745: apoptosis-associated speck-like protein containing a CARD [K12799]
- 106573458: uncharacterized LOC106573458 [K12799]
- ASC (106573462): uncharacterized LOC106573462 [K12799]
- caspa (106612902): caspase-1-like [K01370; EC 3.4.22.36]
- card9 (100195248): caspase recruitment domain family, member 9 [K12794]
- 106585631: caspase recruitment domain-containing protein 9-like [K12794]
- 106600420: B-cell lymphoma/leukemia 10-like [K07368]
- 106610232: B-cell lymphoma/leukemia 10-like [K07368]
- 106610233: B-cell lymphoma/leukemia 10-like [K07368]
- 106569306: B-cell lymphoma/leukemia 10-like [K07368]
- bcl10 (100196227): B-cell lymphoma/leukemia 10 [K07368]
- 106596455: B-cell lymphoma/leukemia 10-like [K07368]
- 106573491: mucosa-associated lymphoid tissue lymphoma translocation protein 1-like [K07369; EC 3.4.22.-]
- malt2 (106613687): mucosa-associated lymphoid tissue lymphoma translocation protein 1 homolog [K07369; EC 3.4.22.-]
- malt3 (106561168): mucosa-associated lymphoid tissue lymphoma translocation protein 1-like [K07369; EC 3.4.22.-]
- malt1 (106585741): mucosa-associated lymphoid tissue lymphoma translocation protein 1-like [K07369; EC 3.4.22.-]
- 106585388: mucosa-associated lymphoid tissue lymphoma translocation protein 1-like [K07369; EC 3.4.22.-]
- 106569473: caspase-8-like [K04398; EC 3.4.22.61]
- casp10 (106586254): caspase-8-like [K04398; EC 3.4.22.61]
- 106582462: caspase-8-like [K04398; EC 3.4.22.61]
- 106572992: NF-kappa-B essential modulator-like [K07210]
- ikbkg (106590733): inhibitor of nuclear factor kappa B kinase subunit gamma [K07210]
- 106592447: NF-kappa-B essential modulator-like [K07210]
- ikbkb (106580426): inhibitor of nuclear factor kappa B kinase subunit beta [K07209; EC 2.7.11.10]
- IKBA (106601178): NF-kappa-B inhibitor alpha-like [K04734]
- IKBA (106607598): NF-kappa-B inhibitor alpha-like [K04734]
- nfkbiab (106611175): NF-kappa-B inhibitor alpha-like [K04734]
- IKBA (106571222): NF-kappa-B inhibitor alpha-like [K04734]
- 106604768: nuclear factor NF-kappa-B p105 subunit-like [K02580]
- 106611703: nuclear factor NF-kappa-B p105 subunit-like [K02580]
- tnf-alpha-1 (100136457): tumor necrosis factor alpha-1 precursor [K03156]
- tnf-alpha-2 (100136458): tumor necrosis factor alpha-2 precursor [K03156]
- 100136509: tumor necrosis factor alpha [K03156]
- 106589058: tumor necrosis factor-like [K03156]
- il6 (106570581): interleukin-6 [K05405]
- 106588787: interleukin-6-like [K05405]
- 106609456: mitogen-activated protein kinase 11-like [K04441; EC 2.7.11.24]
- MK12 (106609457): mitogen-activated protein kinase 12-like [K04441; EC 2.7.11.24]
- 106561402: mitogen-activated protein kinase 12-like [K04441; EC 2.7.11.24]
- 106566975: mitogen-activated protein kinase 12-like [K04441; EC 2.7.11.24]
- mapk14a (106566983): mitogen-activated protein kinase 14A [K04441; EC 2.7.11.24]
- mapk12a (106573286): mitogen-activated protein kinase 12-like [K04441; EC 2.7.11.24]
- 106572737: mitogen-activated protein kinase 14A-like [K04441; EC 2.7.11.24]
- 106572761: mitogen-activated protein kinase 14A-like [K04441; EC 2.7.11.24]
- 106566105: mitogen-activated protein kinase 14A-like [K04441; EC 2.7.11.24]
- 106566106: mitogen-activated protein kinase 14A-like [K04441; EC 2.7.11.24]
- MK12 (106576243): mitogen-activated protein kinase 12-like [K04441; EC 2.7.11.24]
- 106576244: mitogen-activated protein kinase 11-like [K04441; EC 2.7.11.24]
- p38b (100137046): mitogen activated protein kinase p38b [K04441; EC 2.7.11.24]
- mapk13 (100196619): Mitogen-activated protein kinase 13 [K04441; EC 2.7.11.24]
- p38a (100136932): mitogen activated protein kinase p38a [K04441; EC 2.7.11.24]
- mapk8 (106604288): mitogen-activated protein kinase 8 [K04440; EC 2.7.11.24]
- 106560362: mitogen-activated protein kinase 10 [K04440; EC 2.7.11.24]
- 106604910: mitogen-activated protein kinase 9-like [K04440; EC 2.7.11.24]
- mapk10 (106568502): mitogen-activated protein kinase 10 [K04440; EC 2.7.11.24]
- 106576863: mitogen-activated protein kinase 8-like [K04440; EC 2.7.11.24]
- 106579004: mitogen-activated protein kinase 8 [K04440; EC 2.7.11.24]
- mapk9 (106563760): mitogen-activated protein kinase 9-like [K04440; EC 2.7.11.24]
- 106589346: mitogen-activated protein kinase 8-like [K04440; EC 2.7.11.24]
- jun (106600411): Jun proto-oncogene, AP-1 transcription factor subunit [K04448]
- JUN (106613963): transcription factor AP-1-like [K04448]
- 106569413: transcription factor AP-1-like [K04448]
- 106568560: transcription factor AP-1-like [K04448]
- JUN (106584280): transcription factor AP-1-like [K04448]
- 106572830: transcription factor AP-1-like [K04448]
- cblb (106602828): Cbl proto-oncogene B [K22517; EC 2.3.2.27]
- 106608748: high affinity immunoglobulin epsilon receptor subunit gamma-like [K07983]
- fcer1gl (106569423): high affinity immunoglobulin epsilon receptor subunit gamma-like [K07983]
- FCERG (106577663): high affinity immunoglobulin epsilon receptor subunit gamma-like [K07983]
- 106573404: CD209 antigen-like protein A [K06563]
- c209a (100286644): CD209 antigen-like protein A [K06563]
- 106610425: CD209 antigen-like protein C [K06563]
- 106567565: rho guanine nucleotide exchange factor 12-like [K07532]
- arhgef12b (106603740): rho guanine nucleotide exchange factor 12-like [K07532]
- RHOA (106566794): transforming protein RhoA-like [K04513]
- 106566835: transforming protein RhoA-like [K04513]
- RHOA (106572042): transforming protein RhoA-like [K04513]
- RHOA (106565140): transforming protein RhoA-like [K04513]
- rhoab (106572261): transforming protein RhoA [K04513]
- 106572962: ras-like GTP-binding protein O-RHO [K04513]
- RHOC (106582735): rho-related GTP-binding protein RhoC [K04513]
- RHOA (106592002): transforming protein RhoA-like [K04513]
- RHOA (106583462): transforming protein RhoA-like [K04513]
- pak3 (100380347): Serine/threonine-protein kinase PAK 3 [K04409; EC 2.7.11.1]
- 106612881: serine/threonine-protein kinase PAK 1-like [K04409; EC 2.7.11.1]
- ksr1a (106603285): kinase suppressor of Ras 1-like [K14958]
- 106613092: kinase suppressor of Ras 1-like [K14958]
- Galectin-9 (106581250): kinase suppressor of Ras 1-like [K14958]
- plk3 (106599391): serine/threonine-protein kinase PLK3-like [K08862; EC 2.7.11.21]
- 106569079: serine/threonine-protein kinase PLK3-like [K08862; EC 2.7.11.21]
- 106565074: proto-oncogene tyrosine-protein kinase Src-like [K05704; EC 2.7.10.2]
- 106572626: proto-oncogene tyrosine-protein kinase Src [K05704; EC 2.7.10.2]
- 106567112: proto-oncogene tyrosine-protein kinase Src-like [K05704; EC 2.7.10.2]
- 106583686: proto-oncogene tyrosine-protein kinase Src-like [K05704; EC 2.7.10.2]
- ikbke (106565715): inhibitor of nuclear factor kappa-B kinase subunit epsilon-like [K07211; EC 2.7.11.10]
- stat1a (100136558): signal transducer and activator of transcription 1 alpha [K11220]
- 106586142: signal transducer and activator of transcription 1-alpha/beta-like [K11220]
- 106590411: interferon regulatory factor 8-like [K04693]
- irf9 (100380435): interferon regulatory factor 9 [K04693]
- stat2 (100270812): signal transducer and activator of transcription 2 [K11221]
- il17d (100195864): interleukin 17D [K05492]
- 106562387: ubiquitin carboxyl-terminal hydrolase CYLD-like [K08601; EC 3.4.19.12]
- 106565781: ubiquitin carboxyl-terminal hydrolase CYLD-like [K08601; EC 3.4.19.12]
- cyldl (106560416): ubiquitin carboxyl-terminal hydrolase CYLD-like [K08601; EC 3.4.19.12]
- cyld3 (106577935): ubiquitin carboxyl-terminal hydrolase CYLD-like [K08601; EC 3.4.19.12]
- 106582893: ubiquitin carboxyl-terminal hydrolase CYLD-like [K08601; EC 3.4.19.12]
- cyld (100380700): ubiquitin carboxyl-terminal hydrolase CYLD [K08601; EC 3.4.19.12]
- 106577470: B-cell lymphoma 3 protein-like [K09258]
- 106605697: B-cell lymphoma 3 protein homolog [K09258]
- 106613702: C-C motif chemokine 17-like [K21083]
- MAPK2 (106566648): MAP kinase-activated protein kinase 2-like [K04443; EC 2.7.11.1]
- MAPK2 (106571864): MAP kinase-activated protein kinase 2-like [K04443; EC 2.7.11.1]
- 106583822: MAP kinase-activated protein kinase 2-like [K04443; EC 2.7.11.1]
- 106577284: C-type lectin domain family 4 member E-like [K10059]
- 106602223: C-type lectin domain family 6 member A-like [K10059]
- 106602773: CD209 antigen-like protein C [K10059]
- CLC4E (106605088): C-type lectin domain family 4 member E-like [K10059]
- C209E (100136446): C type lectin receptor A [K10059]
- CLC4E (100136447): C type lectin receptor B [K10059]
- 106588291: C-type lectin domain family 4 member E-like [K10059]
- 106577272: hepatic lectin-like [K10059]
- 106577273: C-type lectin domain family 4 member E-like [K10059]
- 106588482: C-type lectin domain family 4 member E-like [K10059]
- 106610411: C-type lectin domain family 4 member E-like [K10059]
- 106598808: phosphatidylinositol 4,5-bisphosphate 3-kinase catalytic subunit alpha isoform-like [K00922; EC 2.7.1.153]
- 106568747: phosphatidylinositol 4,5-bisphosphate 3-kinase catalytic subunit alpha isoform-like [K00922; EC 2.7.1.153]
- pik3cd (106572046): phosphatidylinositol-4,5-bisphosphate 3-kinase catalytic subunit delta [K00922; EC 2.7.1.153]
- 106581359: phosphatidylinositol 4,5-bisphosphate 3-kinase catalytic subunit beta isoform-like [K00922; EC 2.7.1.153]
- pik3ca (106613931): phosphatidylinositol-4,5-bisphosphate 3-kinase catalytic subunit alpha [K00922; EC 2.7.1.153]
- 106613172: phosphatidylinositol 4,5-bisphosphate 3-kinase catalytic subunit beta isoform-like [K00922; EC 2.7.1.153]
- 106600405: phosphoinositide-3-kinase regulatory subunit alpha/beta/delta [K02649]
- pik3r1 (106567700): phosphoinositide-3-kinase regulatory subunit alpha/beta/delta [K02649]
- 106599005: phosphoinositide-3-kinase regulatory subunit alpha/beta/delta [K02649]
- 106560529: phosphoinositide-3-kinase regulatory subunit alpha/beta/delta [K02649]
- 106613635: phosphoinositide-3-kinase regulatory subunit alpha/beta/delta [K02649]
- 106569403: phosphoinositide-3-kinase regulatory subunit alpha/beta/delta [K02649]
- 106568949: phosphoinositide-3-kinase regulatory subunit alpha/beta/delta [K02649]
- 106573900: phosphoinositide-3-kinase regulatory subunit alpha/beta/delta [K02649]
- 106563018: phosphoinositide-3-kinase regulatory subunit alpha/beta/delta [K02649]
- 106584012: phosphoinositide-3-kinase regulatory subunit alpha/beta/delta [K02649]
- 106587034: phosphoinositide-3-kinase regulatory subunit alpha/beta/delta [K02649]
- 106582637: RAC-alpha serine/threonine-protein kinase-like [K04456; EC 2.7.11.1]
- 106585772: RAC-gamma serine/threonine-protein kinase-like [K04456; EC 2.7.11.1]
- 106602915: RAC-beta serine/threonine-protein kinase-like [K04456; EC 2.7.11.1]
- 106607890: RAC-alpha serine/threonine-protein kinase-like [K04456; EC 2.7.11.1]
- 106610858: RAC-alpha serine/threonine-protein kinase-like [K04456; EC 2.7.11.1]
- akt3b (106564869): RAC-gamma serine/threonine-protein kinase-like [K04456; EC 2.7.11.1]
- 106613111: RAC-beta serine/threonine-protein kinase-like [K04456; EC 2.7.11.1]
- akt2 (106581334): RAC-beta serine/threonine-protein kinase [K04456; EC 2.7.11.1]
- 106571474: RAC-alpha serine/threonine-protein kinase [K04456; EC 2.7.11.1]
- akt2 (100194605): v-akt murine thymoma viral oncogene homolog 2 [K04456; EC 2.7.11.1]
- akt3a (106589689): RAC-gamma serine/threonine-protein kinase [K04456; EC 2.7.11.1]
- 106609861: E3 ubiquitin-protein ligase Mdm2-like [K06643; EC 2.3.2.27]
- 106597239: E3 ubiquitin-protein ligase Mdm2-like [K06643; EC 2.3.2.27]
- 106597562: E3 ubiquitin-protein ligase Mdm2-like [K06643; EC 2.3.2.27]
- 106597420: E3 ubiquitin-protein ligase Mdm2-like [K06643; EC 2.3.2.27]
- 106593772: E3 ubiquitin-protein ligase Mdm2-like [K06643; EC 2.3.2.27]
- 106597741: E3 ubiquitin-protein ligase Mdm2-like [K06643; EC 2.3.2.27]
- 106597260: E3 ubiquitin-protein ligase Mdm2-like [K06643; EC 2.3.2.27]
- 106597762: E3 ubiquitin-protein ligase Mdm2-like [K06643; EC 2.3.2.27]
- 106597621: E3 ubiquitin-protein ligase Mdm2-like [K06643; EC 2.3.2.27]
- mdm2 (106594600): MDM2 proto-oncogene [K06643; EC 2.3.2.27]
- 106597585: E3 ubiquitin-protein ligase Mdm2-like [K06643; EC 2.3.2.27]
- irf-1 (100136548): interferon regulatory factor 1 [K09444]
- irf1 (100846966): interferon regulatory factor 1 [K09444]
- irf1b (100846970): interferon regulatory factor 1 isoform 2 [K09444]

Compounds on the reference map, across all species:
Hydrogen peroxide; Calcium cation; D-Mannose; Diacylglycerol; Prostaglandin E2; 1,3-beta-D-Glucan; L-Fucose; D-myo-Inositol 1,4,5-trisphosphate; Hydroxyl radical; Mycobacterial trehalose dimycolate; Rhodocytin; Mannose-capped lipoarabinomannan
